Gut microbiome atlas model msp_0453: Vitamin B6 metabolism
Organism: unclassified Clostridiales 5 (metagenomic species pangenome msp_0453)
3 reactions.
The model file names no subsystems; reactions are grouped by the subsystem or pathway that their identifiers have in BiGG, VMH, KEGG or MetaCyc, so a group may be only a fragment of its pathway.

- ATP + Pyridoxal => ADP + Pyridoxal phosphate in the cytosol. ATP:pyridoxal 5'-phosphotransferase (EC 2.7.1.35), no gene assigned.
- 2-Oxoglutarate + 4-(Phosphonooxy)-threonine <=> L-Glutamate + 2-Oxo-3-hydroxy-4-phosphobutanoate in the cytosol. O-Phospho-4-hydroxy-L-threonine:2-oxoglutarate aminotransferase (EC 2.6.1.52), no gene assigned.
- H2O + 4-(Phosphonooxy)-threonine => Phosphate + H+ + 4-Hydroxy-L-threonine in the cytosol. O-Phospho-4-hydroxy-L-threonine phospho-lyase (adding water) (EC 4.2.3.1), no gene assigned.